Protein pupylation in Streptomyces qinglanensis

Class: Protein modification. Proteins placed by automatic annotation (unreviewed entries).

Other members. Genes: pafA (SAMN05421870_105138, A0A1E7K3V9)
